Biosynthesis of siderophore group nonribosomal peptides - Polymorphospora rubra
KEGG pathway pry01053
Organism: Polymorphospora rubra (Prokaryotes > Bacteria > Actinomycetota > Polymorphospora)
The steps and any description are KEGG's general ones. This genome's genes are matched to them by orthology.
Class: Metabolism > Metabolism of terpenoids and polyketides

[Reactions]
* 2,3-Dihydroxybenzoate => Enterochelin. 6 ATP + 3 2,3-Dihydroxybenzoate + 3 L-Serine <=> Enterochelin + 6 AMP + 6 Diphosphate (R07644, EC 6.3.2.14). Catalysed by L-serine---[L-seryl-carrier protein] ligase: Prubr_63940.

[Other genes on the map]
* Prubr_62260: non-ribosomal peptide synthetase [K12240; EC 6.2.1.69]
* Prubr_62280: hypothetical protein [K12241]
